2015348.3 (emmamglass/ProbioticsAndWomensHealth): Reactions with no subsystem
Organism: Burkholderia aenigmatica
121 reactions and 346 genes.
The model names genes by KEGG entries, such as bur:Bcep18194_B2422. These are probably homologs, not this organism's own genes.

reaction | equation | compartment | EC | gene rule | PMID
O3-Acetyl-L-serine acetate-lyase (adding hydrogen sulfide) | H2S2O3 + O-Acetyl-L-serine + trdrd <-> Acetate + trdox + H+ + Sulfite + L-Cysteine | cytosol | 2.5.1.47, 2.5.1.49 | bur:Bcep18194_B2422 or bur:Bcep18194_A5010 or pfla:Pflav_073950 | -
acetyl-[acyl-carrier-protein]: malonateS-[acyl-carrier-protein]transferase | Malonate + H+ + Acetyl-ACP <-> Acetate + Malonyl-acyl-carrierprotein- | cytosol | 2.3.1.187 | bcon:NL30_09315 | -
Citrate Oxaloacetate-Lyase (Forming Acetate From The Pro-S Carboxymethyl Group Of Citrate) | Citrate <-> Acetate + Oxaloacetate | cytosol | 4.1.3.6 | bsem:WJ12_25060 or bfn:OI25_4801 or buu:WS70_10465 or bur:Bcep18194_B1721 | -
Hydrogen Sulfide Nadp Oxidoreductase | 3 H2O + NADP + H2S <-> NADPH + 5 H+ + Sulfite | cytosol | - | rhp:LPB142_07335 or bmyc:DJ92_1849 or bur:Bcep18194_B1354 or bcon:NL30_30620 or bur:Bcep18194_B1346 | -
Protein biosynthesis | 0.5 L-Alanine + 0.25 L-Arginine + 0.5 L-Asparagine + 0.5 L-Aspartate + 0.05 L-Cysteine + 0.25 L-Glutamine + 0.5 L-Glutamate + 0.5 Glycine + 0.05 L-Histidine + 0.5 L-Isoleucine + 0.5 L-Leucine + 0.5 L-Lysine + 0.25 L-Methionine + 0.5 L-Phenylalanine + 0.25 L-Proline + 0.5 L-Serine + 0.5 L-Threonine + 0.05 L-Tryptophan + 0.25 L-Tyrosine + 0.5 L-Valine + H2O + 20 ATP -> Protein biosynthesis + 20 ADP + 20 Phosphate | cytosol | - | - | -
Biomass Reaction | 0.4 Protein biosynthesis + 0.15 RNA transcription + 0.05 DNA replication + 0.05 Lipid + 0.2 Cofactor Pool + 20 H2O + 20 ATP -> Biomass + 20 ADP + 20 Phosphate | cytosol | - | - | -
Plastoquinol:oxidized-plastocyanin oxidoreductase | Plastoquinol-9 + 2 Oxidized plastocyanin <-> Plastoquinone A + 2 Reduced plastocyanin + 2 H+ | cytosol | 1.10.9.1 | dms:E8L03_07185 or amr:AM1_0450 | -
Plastoquinol:oxidized-plastocyanin oxidoreductase | Plastoquinol-1 + 2 Oxidized plastocyanin <-> Plastoquinone-1 + 2 H+ + 2 Reduced plastocyanin | cytosol | 1.10.9.1 | dms:E8L03_07185 or amr:AM1_0450 | -
R05659 | 2-Inosose -> D-2,3-Diketo 4-deoxy-epi-inositol + H2O | cytosol | - | bcon:NL30_08595 or bur:Bcep18194_A4573 | -
Pled | 2 GTP <-> cdiGMP + 2 PPi + 2 H+ | cytosol | 2.7.7.65 | hyt:HXX25_05805 or rbs:RHODOSMS8_01342 or tjr:TherJR_1765 or nko:Niako_5000 or mlg:CWB41_12510 or pht:BLM14_10260 or agv:OJF2_49420 or afw:Anae109_2257 or kst:KSMBR1_1896 or bid:Bind_1213 or geh:HYN69_04930 or sbx:CA265_01480 or azz:DEW08_19450 or sphn:BV902_20090 or cyj:Cyan7822_4020 or mbu:Mbur_2108 or rhc:RGUI_1478 or synp:Syn7502_00472 or pms:KNP414_06855 or mzi:HWN40_06070 or acp:A2cp1_2397 or caby:Cabys_1654 or micg:GJV80_17860 or hni:W911_10195 or ccro:CMC5_062170 or acp:A2cp1_3625 or hbv:ABIV_2657 or lbi:LEPBI_p0053 or dei:C4375_17490 or pep:AQ505_20000 or mme:Marme_1643 or jaz:YQ44_08590 or pseg:D3H65_12040 or mpy:Mpsy_3013 or nde:NIDE0390 or samy:DB32_004695 or stha:NCTC11429_05170 or let:O77CONTIG1_02392 or dpr:Despr_2358 or slac:SKTS_20840 or ome:OLMES_3861 or aoz:HUE56_18840 or abq:ABAZ39_16535 or ges:VT84_13220 or rpod:E0E05_07375 or ctm:Cabther_A2208 or cap:CLDAP_13880 or bur:Bcep18194_C6727 or sdj:NCTC13534_02207 or gbm:Gbem_1332 or pla:Plav_2815 or masz:C9I28_12840 or pgo:FSB84_16470 or jal:BZG29_10275 or obt:OPIT5_25075 | -
Phosphodiesterase (Misleading) | H2O + cdiGMP <-> 5'-Phosphoguanylyl(3'->5')guanosine + H+ | cytosol | 3.1.4.52 | boj:CBF45_09190 or gxy:GLX_04210 or elr:ECO55CA74_02000 or vcx:VAA049_1151 or kre:GWK63_13785 or cak:Caul_4493 or keu:S101446_00590 or vmi:AL543_17565 or vqi:CCZ37_04540 or jeu:BJP62_14205 | -
dTDPglucose 4-epimerase | dTDPglucose <-> dTDP-galactose | cytosol | 5.1.3.2 | parb:CJU94_01785 or brs:S23_22500 or bcm:Bcenmc03_0859 or rhc:RGUI_0247 or sesp:BN6_02100 or rop:ROP_22750 or sacd:HS1genome_1653 or faq:G5B39_17315 or acii:C4901_12010 or plk:CIK06_03710 or palg:HFP57_15710 | -
3'(2'),5'-BISPHOSPHATE-NUCLEOTIDASE-RXN | H2O + Adenosine 3-5-bisphosphate -> Phosphate + AMP | cytosol | 3.1.3.7 | dal:Dalk_2742 or kst:KSMBR1_2007 or bur:Bcep18194_A5406 | -
N-Acetylmuramoyl-Ala amidohydrolase | N-Acetylmuramoyl-Ala + H2O <-> N-Acetyl-D-muramoate + L-Alanine | cytosol | 3.5.1.28 | cth:Cthe_0605 or bur:Bcep18194_A5895 or thep:DYI95_001870 or bpyr:ABD05_25205 or roc:HF520_02550 or ssr:SALIVB_1124 or rsn:RSPO_m00622 or cbol:CGC65_22710 or jeh:EJN90_06415 or rli:RLO149_c011420 | -
Monocarboxylic acid amide amidohydrolase | Monocarboxylic acid amide + H2O <-> Carboxylic acid + NH3 | cytosol | 3.5.1.4 | bur:Bcep18194_B2503 or lagg:B0E33_10030 or bur:Bcep18194_A3378 or bcon:NL30_23060 or bur:Bcep18194_B1131 or bur:Bcep18194_C7676 or mvq:MYVA_1393 or vei:Veis_0353 or bur:Bcep18194_C6669 | -
2-Acylglycerol Acylhydrolase | 2-Glyceride + H2O <-> Carboxylic acid + H+ + Glycerol | cytosol | 3.1.1.23 | ppse:BN5_2370 | -
cardiolipin synthase (periplasmic, n-C18:0) | 2 Phosphatidylglycerol dioctadecanoyl <-> Glycerol + cardiolipin tetraoctadecanoyl | cytosol | - | - | -
cardiolipin hydrolase (periplasm, n-C18:0) | cardiolipin tetraoctadecanoyl + H2O <-> 1,2-dioctadecanoyl-sn-glycerol 3-phosphate + Phosphatidylglycerol dioctadecanoyl | cytosol | - | - | -
stearoyl-1-acylglycerol-3-phosphate O-acyltransferase | H+ + strcoa + 1-octadecanoyl-sn-glycerol 3-phosphate <-> CoA + 1,2-dioctadecanoyl-sn-glycerol 3-phosphate | cytosol | 2.3.1.51 | - | -
Lipid composition | 0.005 Phosphatidylglycerophosphate ditetradecanoyl + 0.005 Phosphatidylglycerophosphate dihexadecanoyl + 0.005 Diglucosyl-1,2 dimyristoylglycerol + 0.005 Monoglucosyl-1,2 dimyristoylglycerol + 0.005 Phosphatidylglycerol dioctadecanoyl + 0.005 Diglucosyl-1,2 dipalmitoylglycerol + 0.005 Monoglucosyl-1,2 dipalmitoylglycerol -> Lipid | cytosol | - | - | -
L-Phenylalanine,Tetrahydrobiopterin:Oxygen Oxidoreductase(4-Hydroxylating) | O2 + L-Phenylalanine + Tetrahydrobiopterin -> 4a-Hydroxytetrahydrobiopterin + L-Tyrosine | cytosol | 1.14.16.1 | bur:Bcep18194_A3259 | -
4a-hydroxytetrahydrobiopterin hydro-lyase | 4a-Hydroxytetrahydrobiopterin <-> H2O + Dihydrobiopterin | cytosol | 4.2.1.96 | bur:Bcep18194_A3258 | -
Malate Oxidase | O2 + L-Malate -> H2O2 + Oxaloacetate | cytosol | 1.1.3.3 | acti:UA75_05545 or acad:UA74_05540 or bcep:APZ15_25910 | -
Cyanoglycoside glucohydrolase | Cyanoglycoside + H2O <-> Cyanohydrin + D-Glucose | cytosol | 3.2.1.21 | bur:Bcep18194_B1822 or mfol:DXT68_14260 or bcep:APZ15_17365 or lxy:O159_27230 or xhy:FZ025_16700 or bam:Bamb_2987 or bam:Bamb_3266 or now:GBF35_11770 or cai:Caci_3493 or noa:BKM31_32915 | -
4-Carboxy-4-hydroxy-2-oxoadipate hydro-lyase | 4-Carboxy-4-hydroxy-2-oxoadipate <-> 4-Carboxy-2-oxo-3-hexenedioate + H2O | cytosol | 4.2.1.80 | bdf:WI26_30220 or bcon:NL30_31080 or bxe:Bxe_A3548 | -
4-Carboxy-2-oxo-3-hexenedioate delta2,delta4-2-oxo,delta3-isomerase | 4-Carboxy-2-oxo-3-hexenedioate <-> 4-Carboxy-2-hydroxyhexa-2,4-dienedioate | cytosol | 5.3.3.10 | bceo:I35_5222 or bur:Bcep18194_B0126 | -
Os03g0599800 protein | UDP-L-arabinofuranose <-> UDP-L-arabinose | cytosol | 5.4.99.30 | agv:OJF2_40660 | -
UDP-N-acetyl-D-glucosamine:protein-O-beta-N-acetyl-D-glucosaminyl transferase | [Protein]-L-serine + UDP-N-acetylglucosamine <-> UDP + [Protein]-3-O-(N-acetyl-D-glucosaminyl)-L-serine | cytosol | 2.4.1.255 | htq:FRZ44_11400 or amon:H9L24_13625 or aza:AZKH_0213 or hadh:FRZ61_11600 or sva:SVA_1487 or mrm:A7982_07195 | -
xylitol:oxygen oxidoreductase | Xylitol + O2 -> Xylose + H2O2 | cytosol | 1.1.3.41 | lse:F1C12_15575 | -
Aconitate Hydratase, Glyoxysome | Citrate <-> Isocitrate | cytosol | 4.2.1.3 | hyf:DTO96_101282 or bur:Bcep18194_B1125 or thac:CSC3H3_16310 or bur:Bcep18194_B2158 | -
2-Methyl-3-oxopropanoate:NAD+ oxidoreductase (CoA-propanoylating) | 3-Oxo-2-methylpropanoate + NAD + CoA <-> NADH + CO2 + Propionyl-CoA | cytosol | 1.2.1.27 | bct:GEM_4590 or bur:Bcep18194_B1697 or bur:Bcep18194_A4576 or bcai:K788_0004367 or bur:Bcep18194_B0716 | -
4-amino-4-deoxy-alpha-L-arabinopyranosyl ditrans,octacis-undecaprenyl phosphate:KDO2-lipid A 4-amino-4-deoxy-alpha-L-arabinopyranosyltransferase | kdo2-lipid a + Undecaprenyl phosphate alpha-L-Ara4N <-> alpha-Kdo-(2->4)-alpha-Kdo-(2->6)-[4-P-L-Ara4N]-lipid A + (2Z,6Z,10Z,14Z,18Z,22Z,26Z,30Z,34E,38E)-3,7,11,15,19,23,27,31,35,39,43-undecamethyltetratetraconta-2,6,10,14,18,22,26,30,34,38,42-undecaen-1-yl phosphate | cytosol | 2.4.2.43 | pagc:BEE12_23625 or sniv:SFSGTM_08810 | -
Undecaprenyl Phosphate-Alpha-L-Ara4N Transferase | Lipid IV(A) + Undecaprenyl phosphate alpha-L-Ara4N <-> Lipid IIA + (2Z,6Z,10Z,14Z,18Z,22Z,26Z,30Z,34E,38E)-3,7,11,15,19,23,27,31,35,39,43-undecamethyltetratetraconta-2,6,10,14,18,22,26,30,34,38,42-undecaen-1-yl phosphate | cytosol | 2.4.2.43 | pagc:BEE12_23625 or sniv:SFSGTM_08810 | -
Undecaprenyl Phosphate-Alpha-L-Ara4N Transferase | kdo2-lipid iva + Undecaprenyl phosphate alpha-L-Ara4N <-> 4'-alpha-L-Ara4N-alpha-KDO-(2->4)-alpha-KDO-(2->6)-lipid IVA + (2Z,6Z,10Z,14Z,18Z,22Z,26Z,30Z,34E,38E)-3,7,11,15,19,23,27,31,35,39,43-undecamethyltetratetraconta-2,6,10,14,18,22,26,30,34,38,42-undecaen-1-yl phosphate | cytosol | 2.4.2.43 | pagc:BEE12_23625 or sniv:SFSGTM_08810 | -
UDP-glucose:ditrans,octacis-undecaprenyl-phosphate glucose phosphotransferase | (2Z,6Z,10Z,14Z,18Z,22Z,26Z,30Z,34E,38E)-3,7,11,15,19,23,27,31,35,39,43-undecamethyltetratetraconta-2,6,10,14,18,22,26,30,34,38,42-undecaen-1-yl phosphate + UDP-glucose <-> alpha-D-Glucopyranosyl-diphospho-ditrans,octacis-undecaprenol + UMP | cytosol | 2.7.8.31 | psuw:WQ53_08570 | -
Fructokinase | ATP + D-Fructose <-> D-fructose-6-phosphate + ADP + H+ | cytosol | 2.7.1.1, 2.7.1.4 | micg:GJV80_01630 or bcon:NL30_26055 or bcon:NL30_27960 or bpyr:ABD05_13495 | -
Atp:L-Selenomethione S-Adenosyltransferase | H2O + ATP + Selenomethionine <-> Se-Adenosylselenomethionine + Phosphate + PPi + H+ | cytosol | 2.5.1.6 | bcj:BCAL0509 | -
ATP:sedoheptulose 1-phosphotransferase | beta-D-Sedoheptulose + ATP <-> Sedoheptulose 1-phosphate + ADP + H+ | cytosol | 2.7.1.3 | hna:Hneap_0029 or thig:FE785_07600 | -
(S)-2-Acetolactate pyruvate-lyase (carboxylating) | Pyruvate + 2-Hydroxyethyl-ThPP <-> (2S)-2-hydroxy-2-methyl-3-oxobutanoate + TPP | cytosol | 2.2.1.6 | bur:Bcep18194_A3318 or bcon:NL30_02830 or bcep:APZ15_16660 or bur:Bcep18194_A5591 or rub:GBA63_11955 or bcon:NL30_21725 | -
(S)-2-Aceto-2-hydroxybutanoate pyruvate-lyase (carboxylating) | 2-Oxobutyrate + 2-Hydroxyethyl-ThPP <-> 2-Aceto-2-hydroxybutanoate + TPP | cytosol | 2.2.1.6 | bur:Bcep18194_A3318 or bcon:NL30_02830 or bcep:APZ15_16660 or bur:Bcep18194_A5591 or rub:GBA63_11955 or bcon:NL30_21725 | -
2-Acetolactate pyruvate-lyase (carboxylating) | Pyruvate + 2-Hydroxyethyl-ThPP <-> TPP + ALCTT | cytosol | 2.2.1.6 | bur:Bcep18194_A3318 or bcon:NL30_02830 or bcep:APZ15_16660 or bur:Bcep18194_A5591 or rub:GBA63_11955 or bcon:NL30_21725 | -
(5-L-Glutamyl)-Peptide:Se-Methylselenocysteine 5-Glutamyltransferase | Se-Methylselenocysteine + (5-L-Glutamyl)-peptide <-> 5-L-Glutamyl-Se-methylselenocysteine + Peptide | cytosol | 2.3.2.2 | bcon:NL30_33560 or amd:AMED_0106 or bur:Bcep18194_A6001 or roo:G5S37_31785 or bur:Bcep18194_A6223 or bur:Bcep18194_B1850 or bur:Bcep18194_B0996 | -
gamma-glutamyltranspeptidase family protein | Leukotriene C4 + H2O <-> LTD4 + 2-Aminoglutaric acid | cytosol | 2.3.2.2 | bcon:NL30_33560 or amd:AMED_0106 or bur:Bcep18194_A6001 or roo:G5S37_31785 or bur:Bcep18194_A6223 or bur:Bcep18194_B1850 or bur:Bcep18194_B0996 | -
Gamma Glutamyl Beta Aminopropiononitrile Amidohydrolase | 2-Aminoglutaric acid + H+ + L-3-Cyanoalanine -> gamma-Glutamyl-3-aminopropiononitrile + H2O + CO2 | cytosol | - | bcon:NL30_33560 or amd:AMED_0106 or bur:Bcep18194_A6001 or roo:G5S37_31785 or bur:Bcep18194_A6223 or bur:Bcep18194_B1850 or bur:Bcep18194_B0996 | -
butyryl-[acyl-carrier protein]:S-adenosyl-L-methioninebutyryltranserase (lactone-forming, methylthioadenosine-releasing) | S-Adenosyl-L-methionine + Butyryl-ACP <-> N-Butyryl-L-homoserine lactone + H+ + 5-Methylthioadenosine + ACP | cytosol | 2.3.1.184 | bpyr:ABD05_26145 | -
NADH:(quinone-acceptor) oxidoreductase | Vitamin K + NADH + H+ <-> Reduced Vitamin K + NAD | cytosol | 1.6.5.2 | bur:Bcep18194_B2332 or bgu:KS03_5476 or pact:CA264_10595 or scu:SCE1572_04965 or now:GBF35_32755 or bur:Bcep18194_A4600 or bur:Bcep18194_B2749 or dgi:Desgi_2643 or bgp:BGL_2c24900 or bcep:APZ15_05130 or nja:NSJP_0091 or ler:GNG29_11020 or bsem:WJ12_19255 or taw:EI545_18620 or poa:CW731_02820 or esj:SJ05684_b55300 or bcon:NL30_24680 or bcep:APZ15_07065 or dat:HRM2_16600 or psea:WY02_19585 | -
acetyl-CoA:phosphinothricin N-acetyltransferase | L-2-Amino-4-(hydroxymethylphosphinyl)butanoate + Acetyl-CoA <-> N-Acetylphinothricin + CoA + H+ | cytosol | 2.3.1.183 | ag:CAA35093 or svc:STVA_27230 or sxi:SXIM_43020 | -
Protein N6 Octanoyl Lysine Sulfur Sulfurtransferase | 2 S + Protein N6-(octanoyl)lysine + S-Adenosyl-L-methionine <-> Protein N6-(lipoyl)lysine + L-Methionine + H+ + 5'-Deoxyadenosine | cytosol | - | bcon:NL30_13650 or bcon:NL30_27525 | -
Methanol Hydrogen Peroxide Oxidoreductase | Methanol + H2O2 -> 2 H2O + Formaldehyde | cytosol | 1.11.1.21, 1.11.1.6, 1.11.1.7 | rsa:RSal33209_0845 or dpy:BA022_05300 or bur:Bcep18194_B2194 or bcon:NL30_19440 or bur:Bcep18194_A3814 or bgd:bgla_2g27730 | -
CTP:tRNA cytidylyltransferase | tRNA with a 3' cytidine + CTP <-> tRNA with a 3' CC + PPi + H+ | cytosol | 2.7.7.72 | tme:Tmel_1425 or bur:Bcep18194_A6378 or ote:Oter_0699 or dtu:Dtur_1497 or bbat:Bdt_1797 or adg:Adeg_1302 | -
ATP:tRNA adenylyltransferase | tRNA with a 3' CC + ATP <-> tRNA with a 3' CCA end + PPi + H+ | cytosol | 2.7.7.72 | tme:Tmel_1425 or bur:Bcep18194_A6378 or ote:Oter_0699 or dtu:Dtur_1497 or bbat:Bdt_1797 or adg:Adeg_1302 | -
1.3.1.10-RXN | Acyl-[acyl-carrier protein] + NADP <-> trans-2,3-Dehydroacyl-[acyl-carrier protein] + NADPH + H+ | cytosol | 1.3.1.10, 1.3.1.104, 1.3.1.39 | bvi:Bcep1808_6177 or bur:Bcep18194_B2636 | -
rxn03282 | 5beta-Cholestane-3alpha,7alpha,26-triol + NAD <-> NADH + H+ + 3alpha,7alpha-Dihydroxy-5beta-cholestan-26-al | cytosol | 1.1.1.1 | bur:Bcep18194_B2077 or rle:pRL100135 or bct:GEM_4746 or bxe:Bxe_C1266 or reh:H16_B1699 or rpb:RPB_1148 or bcn:Bcen_4742 or atu:Atu1595 | -
3alpha,7alpha-Dihydroxy-5beta-cholestan-26-al:NAD+ oxidoreductase | 3alpha,7alpha-Dihydroxy-5beta-cholestan-26-al + H2O + NAD <-> 3alpha,7alpha-Dihydroxy-5beta-cholestanate + NADH + 2 H+ | cytosol | 1.2.1.3 | bstl:BBJ41_29840 or ctt:CtCNB1_3907 or cbw:RR42_s1907 or bur:Bcep18194_A5054 or bxe:Bxe_A0172 or bur:Bcep18194_C6785 or aab:A4R43_30060 or bur:Bcep18194_A5745 or cnc:CNE_BB1p05400 or bcep:APZ15_22865 or bur:Bcep18194_C7546 or cari:FNU76_16185 or sld:T261_0279 | -
Acylphosphatase | H2O + 1,3-Bisphospho-D-glycerate -> Phosphate + H+ + 3-Phosphoglycerate | cytosol | 3.6.1.7 | bmec:WJ16_32025 | -
2-oxoglutarate synthase | CO2 + H+ + Succinyl-CoA + Reducedferredoxin <-> CoA + 2-Oxoglutarate + Oxidizedferredoxin | cytosol | 1.2.7.3 | sted:SPTER_04840 | -
(FeFe)-hydrogenase | 2 H+ + 2 Reducedferredoxin <-> 2 Oxidizedferredoxin + H2 | cytosol | 1.12.7.2, 1.12.99.- | teu:TEU_02005 or atm:ANT_22050 or cpo:COPRO5265_0933 | -
E 4 Hydroxy 3 Methylbut 2 En 1 Yl Diphosphate Oxidized Ferredoxin Oxidoreductase Hydrating | 10 H+ + 5 2-C-methyl-D-erythritol2-4-cyclodiphosphate + 2 Reducedferredoxin <-> 5 H2O + 5 1-Hydroxy-2-methyl-2-butenyl 4-diphosphate + 2 Oxidizedferredoxin | cytosol | - | - | -
Zeta Carotene Hydrogen Donor Oxygen Oxidoreductase | Neurosporene + H2 -> zeta-Carotene | cytosol | - | psea:WY02_09355 | -
Udp Glucose Nad 6 Oxidoreductase | H2O + NAD + UDP-glucose -> UDPglucuronate + NADH + 4 H+ | cytosol | - | bsem:WJ12_04875 or bur:Bcep18194_B0866 or bur:Bcep18194_B2275 | -
ethanol:quinone oxidoreductase | Ethanol + Q <-> Acetaldehyde + QH2 | cytosol | 1.1.5.5 | pcj:CUJ87_19865 or bxb:DR64_6997 or pkr:AYO71_03350 or bur:Bcep18194_B1792 or bcep:APZ15_31720 or amon:H9L24_16185 or bph:Bphy_4796 | -
Acyl-CoA:methylmalonyl-CoA C-acyltransferase (decarboxylating, oxoacyl- and enoyl-reducing) | Acyl-CoA + NADPH + 4 H+ + L-methylmalonyl-CoA <-> Multi-methyl-branched acyl-CoA + H2O + NADP + CoA + CO2 | cytosol | 2.3.1.111 | fal:FRAAL1289 or goh:B932_3088 or src:M271_05855 | -
tRNA containing 5-carboxymethylaminomethyl-2-thiouridine:oxygenoxidoreductase | tRNA containing cnm5s2U + H2O + O2 <-> tRNA containing 5-aminomethyl-2-thiouridine + H2O2 + Glyoxalate | cytosol | 1.5.3.- | bur:Bcep18194_A3248 | -
S-adenosyl-L-methionine:tRNA 5-methylaminomethyl-2-thiouridinemethyltransferase | tRNA containing 5-aminomethyl-2-thiouridine + S-Adenosyl-L-methionine <-> tRNA containing 5-methylaminomethyl-2-thiouridylate + S-Adenosyl-homocysteine + H+ | cytosol | 2.1.1.61 | bur:Bcep18194_A3248 | -
precorrin-6Y C5,15-methyltransferase (decarboxylating) | Cobalt-precorrin 6B + 2 S-Adenosyl-L-methionine <-> Cobalt-precorrin 8 + CO2 + 2 S-Adenosyl-homocysteine + H+ | cytosol | 2.1.1.132 | mmil:sm9_0816 | -
N-acyl-L-homoserine-lactone lactonohydrolase | N-Acyl-L-homoserine lactone + H2O <-> N-Acyl-L-homoserine + H+ | cytosol | 3.1.1.81 | nag:AArcMg_1223 | -
tRNA-guanine:queuine tRNA-ribosyltransferase | Base Q + tRNA guanine <-> tRNA queuine + Guanine | cytosol | 2.4.2.29 | bcon:NL30_20510 or dex:HWD60_19000 | -
[enzyme]-S-sulfanylcysteine:tRNA-uridine sulfurtransferase(ATP-hydrolysing) | tRNA uridine + C15812 + ATP <-> tRNA containing s2U + C15811 + PPi + AMP | cytosol | 2.8.1.4 | bmec:WJ16_03105 or rxy:Rxyl_1354 | -
Fadh2:Nad+ Oxidoreductase | NADH + FAD + H+ <-> NAD + FADH2 | cytosol | 1.5.1.37 | bur:Bcep18194_B2506 | -
Reduced-Riboflavin:Nad+ Oxidoreductase | Riboflavin + NADH + 2 H+ <-> Reduced riboflavin + NAD | cytosol | 1.5.1.30, 1.5.1.41 | bur:Bcep18194_B2506 | -
4-(phosphonooxy)threonine:NAD oxidoreductase | NAD + 4-(Phosphonooxy)-threonine -> NADH + CO2 + 3-Amino-2-oxopropyl phosphate | cytosol | 1.1.1.262 | rhj:HZY79_12550 or bcep:APZ15_01405 | -
All-Trans-8'-Apo-Beta-Carotenal:Oxygen 15,15'-Oxidoreductase (Bond-Cleaving) | 8'-Apo-beta-caroten-8'-al + O2 -> (2E,4E,6E)-2,6-Dimethylocta-2,4,6-trienedial + Retinal | cytosol | 1.13.11.75, 1.14.99.41 | mdu:MDUV_40940 | -
Glucose 6-Phosphate Dehydrogenase (G6P-A) | NADP + 6-O-phosphonato-alpha-D-glucopyranose <-> NADPH + H+ + 6-phospho-D-glucono-1-5-lactone | cytosol | 1.1.1.49 | bcon:NL30_16815 or bcon:NL30_10990 | -
glutathione-disulfide reductase | NADH + H+ + Oxidized glutathione <-> NAD + 2 GSH | cytosol | 1.8.1.7 | bur:Bcep18194_A6352 or mzh:Mzhil_1631 | -
2-dehydro-L-idonate:NADP+ 5-oxidoreductase | 2-Dehydro-D-galactonate + NADP <-> 2,5-diketo-D-gluconate + NADPH + H+ | cytosol | 1.1.1.274 | brx:BH708_14280 or cub:BJK06_10940 | -
menaquinol:O2 oxidoreductase (H+-transporting) | O2 + 2 Menaquinol <-> 2 H2O + 2 mql7 | cytosol | 1.10.3.12 | bfm:BP422_01230 or pprt:ET464_14165 or kyr:CVV65_10440 or bfx:BC359_09210 | -
ATP:N-acetyl-D-glucosamine 1-phosphotransferase | ATP + N-Acetyl-beta-D-glucosamine <-> 2-acetamido-2-deoxy-1-O-phosphonato-alpha-D-glucopyranose + ADP + H+ | cytosol | 2.7.1.162 | bcep:APZ15_01420 or mbas:ALGA_0544 or rad:CO657_20370 | -
Glycodeoxycholate amidohydrolase | Glycodeoxycholate + H2O <-> Deoxycholate + Glycine | cytosol | 3.5.1.24 | pud:G9Q38_03850 | -
Taurodeoxycholate amidohydrolase | Taurodeoxycholate + H2O <-> Taurine + Deoxycholate | cytosol | 3.5.1.24 | pud:G9Q38_03850 | -
Se-Adenosylselenohomocysteine hydrolase | Se-Adenosylselenohomocysteine + H2O <-> Selenohomocysteine + Adenosine | cytosol | 3.3.1.1 | bur:Bcep18194_A3375 | -
Histidinol dehydrogenase | H2O + 2 NAD + L-Histidinol <-> 2 NADH + 3 H+ + L-Histidine | cytosol | 1.1.1.23 | bcv:Bcav_2396 or bcep:APZ15_05740 | -
(R,R)-Tartrate Carboxy-Lyase (D-Glycerate-Forming) | H+ + Tartrate -> CO2 + Glycerate | cytosol | 4.1.1.73 | bur:Bcep18194_B3173 or bcj:BCAM0743 | -
Nicotinate Nucleotide Pyrophosphate Phosphoribosyltransferase Carboxylating | H+ + 5 PRPP + 3 Quinolinate -> 13 CO + 6 PPi + 3 Nicotinate ribonucleotide | cytosol | - | bsem:WJ12_12595 | -
ferreirin:NADP+ oxidoreductase | Dehydroferreirin + NADPH + 2 H+ <-> Ferreirin + NADP | cytosol | 1.3.1.45 | miu:ABE85_21945 | -
rxn03431 | NA 1986 + Pyrroloquinoline-quinone -> PQQH2 + 2-Propyn-1-al | cytosol | 1.1.2.8 | pspw:BJG93_19660 | -
2-Propyn-1-al:NAD+ oxidoreductase | 2-Propyn-1-al + H2O + NAD <-> Propynoate + NADH + 2 H+ | cytosol | 1.2.1.3 | bstl:BBJ41_29840 or ctt:CtCNB1_3907 or cbw:RR42_s1907 or bur:Bcep18194_A5054 or bxe:Bxe_A0172 or bur:Bcep18194_C6785 or aab:A4R43_30060 or bur:Bcep18194_A5745 or cnc:CNE_BB1p05400 or bcep:APZ15_22865 or bur:Bcep18194_C7546 or cari:FNU76_16185 or sld:T261_0279 | -
Acetaldehyde oxime hydro-lyase | Aldoxime <-> H2O + R-CN | cytosol | 4.99.1.5 | noh:G5V57_16060 | -
(3R)-3-hydroxyacyl-CoA hydro-lyase | (R)-3-Hydroxyacyl-CoA <-> H2O + trans-2-Enoyl-CoA | cytosol | 4.2.1.119 | pcay:FRD00_09620 | -
D-glucitol:NADP+ oxidoreductase | NADP + Sorbitol <-> NADPH + H+ + L-Sorbose | cytosol | 1.1.1.289 | keb:GXN75_05805 | -
DNA replication | dATP + 0.5 dCTP + TTP + 0.5 dGTP + 4 ATP + H2O -> DNA replication + 4 ADP + 4 Phosphate + PPi | cytosol | - | - | -
Sodium Pump | 2 K+ [extracellular] + 3 Na+ [extracellular] + H2O [extracellular] + ATP [cytosol] <-> 2 K+ [cytosol] + 3 Na+ [cytosol] + ADP [cytosol] + Phosphate [cytosol] + H+ [cytosol] | several | 3.6.3.9, 7.2.2.l | - | -
Cofactor Pool | 0.005 Mn2+ + 0.005 Ca2+ + 0.005 BIOT + 0.005 PAN + 0.005 Pyridoxol + 0.005 Folate + 0.005 Nicotinamide + 0.005 ABEE + 0.005 Riboflavin + 0.005 Thiamin + 0.005 Co2+ + 0.005 Mg + 0.005 Na+ + 0.005 Fe2+ + 0.005 K+ + 0.005 Cl- + 0.005 Acetyl-CoA + 0.0005 CoA + 0.0005 FAD + 0.005 NAD + 0.005 NADH + 0.005 NADP + 0.005 NADPH + 0.005 ATP + 0.005 ADP + 0.5 Phosphate + 0.005 PPi + 0.005 GTP + 0.005 GDP -> Cofactor Pool | cytosol | - | - | -
diacylglycerol kinase (n-C16:0) | 1,2-Diacyl-sn-glycerol dihexadecanoyl + ATP <-> ADP + 1,2-dihexadecanoyl-sn-glycerol 3-phosphate | cytosol | 2.7.1.107 | - | -
palmitoyl-1-acylglycerol-3-phosphate O-acyltransferase | 1-hexadecanoyl-sn-glycerol 3-phosphate + Palmitoyl-CoA <-> 1,2-dihexadecanoyl-sn-glycerol 3-phosphate + CoA | cytosol | 2.3.1.51 | - | -
CDP-Diacylglycerol pyrophostatase (n-C16:0) | CDP-1,2-dihexadecanoylglycerol + H2O <-> CMP + H+ + 1,2-dihexadecanoyl-sn-glycerol 3-phosphate | cytosol | 3.6.1.26 | - | -
myristoyl-glycerol-3-phosphate O-acyltransferase | Glycerol-3-phosphate + Myristoyl-CoA <-> 1-tetradecanoyl-sn-glycerol 3-phosphate + CoA | cytosol | 2.3.1.15 | - | -
myristoyl-1-acylglycerol-3-phosphate O-acyltransferase | H+ + Myristoyl-CoA + 1-tetradecanoyl-sn-glycerol 3-phosphate <-> CoA + 1,2-ditetradecanoyl-sn-glycerol 3-phosphate | cytosol | 2.3.1.51 | - | -
CDP-diacylglycerol synthetase (n-C14:0) | 1,2-ditetradecanoyl-sn-glycerol 3-phosphate + CTP <-> CDP-1,2-ditetradecanoylglycerol + PPi + H+ | cytosol | 2.7.7.41 | - | -
Phosphatidylglycerol synthase (n-C14:0) | Glycerol-3-phosphate + CDP-1,2-ditetradecanoylglycerol <-> CMP + Phosphatidylglycerophosphate ditetradecanoyl | cytosol | 2.7.8.5 | - | -
diacylglycerol kinase (n-C14:0) | 1,2-Diacyl-sn-glycerol ditetradecanoyl + ATP <-> ADP + 1,2-ditetradecanoyl-sn-glycerol 3-phosphate | cytosol | 2.7.1.107 | - | -
palmitoyl-UDP-glucosyltransferase (monoglucosyl) | UDP-glucose + 1,2-Diacyl-sn-glycerol dihexadecanoyl <-> Monoglucosyl-1,2 dipalmitoylglycerol + UDP | cytosol | - | - | -
palmitoyl-UDP-glucosyltransferase (diglucosyl) | UDP-glucose + Monoglucosyl-1,2 dipalmitoylglycerol <-> Diglucosyl-1,2 dipalmitoylglycerol + UDP | cytosol | - | - | -
Phosphatidylglycerol synthase (n-C16:0) | Glycerol-3-phosphate + CDP-1,2-dihexadecanoylglycerol <-> CMP + Phosphatidylglycerophosphate dihexadecanoyl | cytosol | 2.7.8.5 | - | -
RNA transcription | 0.5 CTP + 0.5 UTP + 2 ATP + 0.5 GTP + H2O -> RNA transcription + 2 ADP + 2 Phosphate + PPi | cytosol | - | - | -
myristoyl-UDP-glucosyltransferase (monoglucosyl) | UDP-glucose + 1,2-Diacyl-sn-glycerol ditetradecanoyl <-> UDP + Monoglucosyl-1,2 dimyristoylglycerol | cytosol | - | - | -
myristoyl-UDP-glucosyltransferase (diglucosyl) | UDP-glucose + Monoglucosyl-1,2 dimyristoylglycerol <-> UDP + Diglucosyl-1,2 dimyristoylglycerol | cytosol | - | - | -
Glycerol-3-Phosphate: Acyl-Coa Acyltransferase (16:0) | H+ + Glycerol-3-phosphate + Palmitoyl-CoA <-> CoA + 1-hexadecanoyl-sn-glycerol 3-phosphate | cytosol | 2.3.1.15 | - | -
Cytochrome C Oxidase | 4 Cytochrome c2+ + O2 + 4 H+ <-> 4 Cytochrome c3+ + 2 H2O | cytosol | 1.7.2.1, 1.9.3.1 | bur:Bcep18194_A6176 or bcon:NL30_27325 or tra:Trad_1495 or bur:Bcep18194_A6172 or hbe:BEI_1947 or com:CMT41_14225 or hhy:Halhy_4875 or sure:SporoP32a_14290 or bcon:NL30_34990 or bcon:NL30_34985 or bmj:BMULJ_05760 or bcon:NL30_34995 or bur:Bcep18194_C7362 or rhj:HZY79_01585 or hyr:BSY239_3393 or bvi:Bcep1808_6156 | -
Nitrite:(acceptor) oxidoreductase | H2O + Nitrite + 2 Cytochrome c3+ <-> Nitrate + 3 H+ + 2 Cytochrome c2+ | cytosol | 1.7.99.4 | bcon:NL30_31045 or bcon:NL30_31055 or bcon:NL30_31060 or sec:SCH_1578 or mara:D0851_11525 | -
AMP,sulfite:(acceptor) oxidoreductase | AMP + 2 Cytochrome c3+ + Selenite <-> 2 Cytochrome c2+ + Adenylylselenate | cytosol | 1.8.99.2 | dgi:Desgi_1511 or hals:D7D81_17750 | -
ATP:adenylylsulfate 3'-phosphotransferase | Adenylylselenate + ATP <-> 3'-Phosphoadenylylselenate + ADP + H+ | cytosol | 2.7.1.25 | nio:NITINOP_1277 or rpx:Rpdx1_0803 or brq:CIT40_27720 or pmob:HG718_01310 or rpt:Rpal_0824 or bcon:NL30_25600 or bcon:NL30_11875 or rop:ROP_09870 or nmv:NITMOv2_0338 | -
PYRUVATEDECARB-RXN | Lipoamide + Pyruvate + H+ -> CO2 + S-Acetyldihydrolipoamide | cytosol | 1.2.4.1 | mms:mma_1883 or bcm:Bcenmc03_2155 or ppd:Ppro_1027 or bur:Bcep18194_B1007 or bur:Bcep18194_B1009 or gbm:Gbem_2251 or leo:AMK43_02720 | -
biotin carboxylase | Holo-[carboxylase] + ATP + H2CO3 <-> Carboxybiotin-carboxyl-carrier protein + ADP + Phosphate + H+ | cytosol | 6.3.4.14 | bcep:APZ15_06580 or bma:BMAA1882 | -
Acetyl-Coa Carboxylase (Biotin-Dependent) | Acetyl-CoA + Carboxybiotin-carboxyl-carrier protein <-> Malonyl-CoA + Holo-[carboxylase] | cytosol | 6.4.1.2 | bcon:NL30_12400 or bur:Bcep18194_B2122 | -
fatty-acyl-CoA synthase (n-C18:0CoA) | 2 NADPH + 3 H+ + Malonyl-CoA + Palmitoyl-CoA -> H2O + 2 NADP + CoA + CO2 + strcoa | cytosol | - | - | -
Dihydrolipoamide Dehydrogenase | NAD + Dihydrolipoamide <-> NADH + H+ + Lipoamide | cytosol | 1.8.1.4 | dfg:B0537_02455 or bur:Bcep18194_A4363 or hgi:ABY42_14755 or bcep:APZ15_15915 or srat:FY406_03490 or bmec:WJ16_07305 | -
3-Methyl-2-Oxobutanoate:Lipoamide Oxidoreductase(Decarboxylating And Acceptor-2-Methylpropanoylating) | H+ + 3-Methyl-2-oxobutanoate + Lipoamide -> S-(2-Methylpropionyl)-dihydrolipoamide + CO2 | cytosol | 1.2.4.4 | bcon:NL30_09480 or psub:Pelsub_P0923 or bur:Bcep18194_A4361 or phm:PSMK_10410 | -
2-oxoisovalerate dehydrogenase, putative / 3-methyl-2-oxobutanoate dehydrogenase, putative / branched-chain alpha-keto acid dehydrogenase E1 alpha subunit, putative | 2-Oxo-3-methylvalerate + H+ + Lipoamide <-> S-(2-Methylbutanoyl)-dihydrolipoamide + CO2 | cytosol | 1.2.4.4 | bcon:NL30_09480 or psub:Pelsub_P0923 or bur:Bcep18194_A4361 or phm:PSMK_10410 | -
Dihydrolipoyllysine-Residue (2-Methylpropanoyl)Transferase, 2-Methylbutanoyl-Coa Forming | CoA + S-(2-Methylbutanoyl)-dihydrolipoamide <-> 2-Methylbutyryl-CoA + Dihydrolipoamide | cytosol | 2.3.1.168 | bur:Bcep18194_A4362 | -
Dihydrolipoyllysine-Residue (2-Methylpropanoyl)Transferase, Isovaleryl-Coa Forming | S-(3-Methylbutanoyl)-dihydrolipoamide + CoA <-> Dihydrolipoamide + Isovaleryl-CoA | cytosol | 2.3.1.168 | bur:Bcep18194_A4362 | -
4-Methyl-2-Oxopentanoate:Lipoamide Oxidoreductase(Decarboxylating And Acceptor-2-Methylpropanoylating) | H+ + 4MOP + Lipoamide -> S-(3-Methylbutanoyl)-dihydrolipoamide + CO2 | cytosol | - | - | -